Organism: Petunia axillaris
Source: MapMan bin assignment (PLAZA 5.0)

Genes assigned to this bin (1):
- Peaxi162Scf00038g01145

MapMan bin: RNA processing > organelle machinery > pre-mRNA splicing > mitochondrial RNA splicing > splicing factor (ABO5)
Identifier: 16.11.4.2.3
Parent bin: RNA processing > organelle machinery > pre-mRNA splicing > mitochondrial RNA splicing
